Arginine and proline metabolism in Mycoplasma gallinarum DSM 19816
Subsystem of EMBL GEMs Mycoplasma gallinarum DSM 19816, a genome-scale metabolic model of Mycoplasma gallinarum DSM 19816. It holds 5 reactions and 2 genes.
The model file names no subsystems; reactions are grouped by the subsystem or pathway that their identifiers have in BiGG, VMH, KEGG or MetaCyc, so a group may be only a fragment of its pathway.

1. L-glutamate 5-semialdehyde dehydratase (spontaneous)
   L-Glutamate 5-semialdehyde → 1-Pyrroline-5-carboxylate + H+ + H2O  (cytosol)
   Genes: none (spontaneous)

2. Pyrroline-5-carboxylate reductase, EC 1.5.1.2
   1-Pyrroline-5-carboxylate + 2 H+ + NADPH → NADP+ + L-Proline  (cytosol)

3. Ornithine carbamoyltransferase, EC 2.1.3.3
   Carbamoyl phosphate + Ornithine ⇌ L-Citrulline + H+ + Phosphate  (cytosol)
   Genes: WP_027332947.1

4. Putrescine Transaminase, EC 2.6.1.82
   2-Oxoglutarate + Putrescine → 4-Aminobutanal + L-Glutamate  (cytosol)

5. Aminobutyraldehyde dehydrogenase, EC 1.2.1.3
   4-Aminobutanal + H2O + NAD+ → 4-Aminobutanoate + 2 H+ + NADH  (cytosol)
   Genes: WP_051521760.1